# Phenylalanine, tyrosine and tryptophan biosynthesis - Psychromonas sp. CNPT3
KEGG pathway psy00400
Organism: Psychromonas sp. CNPT3 (Prokaryotes > Bacteria > other Gammaproteobacteria > Psychromonas)
Genes are placed on KEGG's reference pathway by orthology. The organism may not use every step.
Class: Metabolism > Amino acid metabolism

Shikimate pathway, phosphoenolpyruvate + erythrose-4P => chorismate (module M00022, complete in this genome)
1) Phosphoenolpyruvate + D-Erythrose 4-phosphate => 2-Dehydro-3-deoxy-D-arabino-heptonate 7-phosphate. Phosphoenolpyruvate + D-Erythrose 4-phosphate + H2O <=> 2-Dehydro-3-deoxy-D-arabino-heptonate 7-phosphate + Orthophosphate (R01826, EC 2.5.1.54). Catalysed by 3-deoxy-7-phosphoheptulonate synthase: PCNPT3_08160, PCNPT3_02440.
2) 2-Dehydro-3-deoxy-D-arabino-heptonate 7-phosphate => 3-Dehydroquinate. 2-Dehydro-3-deoxy-D-arabino-heptonate 7-phosphate <=> 3-Dehydroquinate + Orthophosphate (R03083, EC 4.2.3.4). Catalysed by 3-dehydroquinate synthase: PCNPT3_12700.
3) 3-Dehydroquinate <=> 3-Dehydroshikimate. 3-Dehydroquinate <=> 3-Dehydroshikimate + H2O (R03084, EC 4.2.1.10). Catalysed by 3-dehydroquinate dehydratase II: PCNPT3_01865.
4) 3-Dehydroshikimate <=> Shikimate. Shikimate + NADP+ <=> 3-Dehydroshikimate + NADPH + H+ (R02413, EC 1.1.1.25). Catalysed by shikimate dehydrogenase: aroE (PCNPT3_12865).
5) Shikimate => Shikimate 3-phosphate. ATP + Shikimate <=> ADP + Shikimate 3-phosphate (R02412, EC 2.7.1.71). Catalysed by shikimate kinase: PCNPT3_12705.
6) Shikimate 3-phosphate <=> 5-O-(1-Carboxyvinyl)-3-phosphoshikimate. Phosphoenolpyruvate + Shikimate 3-phosphate <=> Orthophosphate + 5-O-(1-Carboxyvinyl)-3-phosphoshikimate (R03460, EC 2.5.1.19). Catalysed by 3-phosphoshikimate 1-carboxyvinyltransferase: PCNPT3_03345.
7) 5-O-(1-Carboxyvinyl)-3-phosphoshikimate => Chorismate. 5-O-(1-Carboxyvinyl)-3-phosphoshikimate <=> Chorismate + Orthophosphate (R01714, EC 4.2.3.5). Catalysed by chorismate synthase: PCNPT3_08980.

Tryptophan biosynthesis, chorismate => tryptophan (module M00023, complete in this genome)
1) Chorismate => Anthranilate. Chorismate + Ammonia <=> Anthranilate + Pyruvate + H2O (R00985, EC 4.1.3.27). Catalysed by anthranilate synthase component I: PCNPT3_03940; anthranilate synthase component II: PCNPT3_03935. Alternatively: Chorismate + L-Glutamine <=> Anthranilate + Pyruvate + L-Glutamate (R00986, EC 4.1.3.27). Catalysed by anthranilate synthase component I: PCNPT3_03940; anthranilate synthase component II: PCNPT3_03935.
2) Anthranilate <=> N-(5-Phospho-D-ribosyl)anthranilate. N-(5-Phospho-D-ribosyl)anthranilate + Diphosphate <=> Anthranilate + 5-Phospho-alpha-D-ribose 1-diphosphate (R01073, EC 2.4.2.18). Catalysed by anthranilate phosphoribosyltransferase: PCNPT3_03930.
3) N-(5-Phospho-D-ribosyl)anthranilate <=> 1-(2-Carboxyphenylamino)-1-deoxy-D-ribulose 5-phosphate (R03509, EC 5.3.1.24). Catalysed by indole-3-glycerol phosphate synthase / phosphoribosylanthranilate isomerase: PCNPT3_03925.
4) 1-(2-Carboxyphenylamino)-1-deoxy-D-ribulose 5-phosphate <=> Indoleglycerol phosphate. 1-(2-Carboxyphenylamino)-1-deoxy-D-ribulose 5-phosphate <=> Indoleglycerol phosphate + CO2 + H2O (R03508, EC 4.1.1.48). Catalysed by indole-3-glycerol phosphate synthase / phosphoribosylanthranilate isomerase: PCNPT3_03925.
5) Indoleglycerol phosphate <=> L-Tryptophan. L-Serine + Indoleglycerol phosphate <=> L-Tryptophan + D-Glyceraldehyde 3-phosphate + H2O (R02722, EC 4.2.1.20). Catalysed by tryptophan synthase alpha chain: PCNPT3_03915; tryptophan synthase beta chain: PCNPT3_03920.

Phenylalanine biosynthesis, chorismate => phenylpyruvate => phenylalanine (module M00024, complete in this genome)
1) Chorismate <=> Prephenate (R01715, EC 5.4.99.5). Catalysed by chorismate mutase / prephenate dehydrogenase: tyrA (PCNPT3_02445).
2) Prephenate => Phenylpyruvate. Prephenate <=> Phenylpyruvate + H2O + CO2 (R01373, EC 4.2.1.51). Catalysed by prephenate dehydratase: PCNPT3_02825.
3) Phenylpyruvate <=> L-Phenylalanine. L-Phenylalanine + 2-Oxoglutarate <=> Phenylpyruvate + L-Glutamate (R00694, EC 2.6.1.57, 2.6.1.9). Catalysed by histidinol-phosphate aminotransferase: PCNPT3_03340, PCNPT3_07385; aromatic-amino-acid transaminase: PCNPT3_05960.

Tyrosine biosynthesis, chorismate => HPP => tyrosine (module M00025, complete in this genome)
1) Chorismate <=> Prephenate. Reaction R01715 (tyrA), as in step 1 of module M00024.
2) Prephenate <=> 3-(4-Hydroxyphenyl)pyruvate. Prephenate + NAD+ <=> 3-(4-Hydroxyphenyl)pyruvate + CO2 + NADH + H+ (R01728, EC 1.3.1.12). Catalysed by chorismate mutase / prephenate dehydrogenase: tyrA.
3) 3-(4-Hydroxyphenyl)pyruvate <=> L-Tyrosine. L-Tyrosine + 2-Oxoglutarate <=> 3-(4-Hydroxyphenyl)pyruvate + L-Glutamate (R00734, EC 2.6.1.57, 2.6.1.9). Catalysed by histidinol-phosphate aminotransferase: PCNPT3_03340, PCNPT3_07385; aromatic-amino-acid transaminase: PCNPT3_05960.

Further reactions
Prephenate => L-Arogenate. Oxaloacetate + L-Arogenate <=> L-Aspartate + Prephenate (R01731, EC 2.6.1.57). Catalysed by aromatic-amino-acid transaminase: PCNPT3_05960.
L-Arogenate => L-Phenylalanine. L-Arogenate <=> L-Phenylalanine + H2O + CO2 (R00691, EC 4.2.1.51). Catalysed by prephenate dehydratase: PCNPT3_02825.
Indoleglycerol phosphate <=> Indole. Indoleglycerol phosphate <=> Indole + D-Glyceraldehyde 3-phosphate (R02340, EC 4.2.1.20). Catalysed by tryptophan synthase alpha chain: PCNPT3_03915; tryptophan synthase beta chain: PCNPT3_03920.
Indole => L-Tryptophan. L-Serine + Indole <=> L-Tryptophan + H2O (R00674, EC 4.2.1.20). Catalysed by tryptophan synthase alpha chain: PCNPT3_03915; tryptophan synthase beta chain: PCNPT3_03920.

Modules complete in this genome
Shikimate pathway, phosphoenolpyruvate + erythrose-4P => chorismate (M00022)
Tryptophan biosynthesis, chorismate => tryptophan (M00023)
Phenylalanine biosynthesis, chorismate => phenylpyruvate => phenylalanine (M00024)
Tyrosine biosynthesis, chorismate => HPP => tyrosine (M00025)
